mRNA surveillance pathway - Oxyplasma meridianum
KEGG pathway omr03015
Organism: Oxyplasma meridianum (Prokaryotes > Archaea > Thermoplasmatota > Oxyplasma)
Derived from the reference map by orthology, which does not show that the pathway is active here.
Only part of this genome's gene assignments is listed here.
Class: Genetic Information Processing > Translation

[Genes]
  prf1 (OXIME_000728): peptide chain release factor subunit 1 [K03265]
  OXIME_001402: mRNA surveillance protein pelota [K06965]
